EMBL GEMs Pseudomonas formosensis JCM 18415: Cell Envelope Biosynthesis
Organism: Pseudomonas formosensis JCM 18415
119 reactions and 46 genes.
The model file names no subsystems; reactions are grouped by the subsystem or pathway that their identifiers have in BiGG, VMH, KEGG or MetaCyc, so a group may be only a fragment of its pathway.

1. 3-oxoacyl-[acyl-carrier-protein] reductase (n-C4:0) (3OAR40), EC 1.1.1.100
   Acetoacetyl-ACP + H+ + NADPH ⇌ (3R)-3-Hydroxyacyl-[acyl-carrier protein] + NADP+  (cytosol)
   Genes: WP_090536449.1 or WP_090536646.1 or WP_090537762.1 or WP_090538523.1 or WP_090538601.1 or WP_090541061.1

2. 3-hydroxyacyl-[acyl-carrier-protein] dehydratase (n-C4:0) (3HAD40), EC 4.2.1.58
   (3R)-3-Hydroxyacyl-[acyl-carrier protein] → But-2-enoyl-[acyl-carrier protein] + H2O  (cytosol)
   Genes: WP_090536239.1 or WP_090538505.1

3. Enoyl-[acyl-carrier-protein] reductase (NADH) (n-C4:0) (EAR40x), EC 2.3.1.-
   But-2-enoyl-[acyl-carrier protein] + H+ + NADH → Butyryl-ACP (n-C4:0ACP) + NAD+  (cytosol)
   Genes: WP_090537031.1 or WP_090539362.1

4. 3-oxoacyl-[acyl-carrier-protein] synthase (n-C6:0) (3OAS60), EC 2.3.1.86
   Butyryl-ACP (n-C4:0ACP) + H+ + Malonyl-[acyl-carrier protein] → 3-Oxohexanoyl-[acyl-carrier protein] + Acyl carrier protein + CO2  (cytosol)
   Genes: WP_090536941.1 or WP_090538504.1 or WP_090538602.1 or WP_090538909.1

5. 3-oxoacyl-[acyl-carrier-protein] reductase (n-C6:0) (3OAR60), EC 2.3.1.86
   3-Oxohexanoyl-[acyl-carrier protein] + H+ + NADPH ⇌ (R)-3-Hydroxyhexanoyl-[acyl-carrier protein] + NADP+  (cytosol)
   Genes: WP_090536449.1 or WP_090536646.1 or WP_090537762.1 or WP_090538523.1 or WP_090538601.1 or WP_090541061.1

6. 3-hydroxyacyl-[acyl-carrier-protein] dehydratase (n-C6:0) (3HAD60), EC 4.2.1.59
   (R)-3-Hydroxyhexanoyl-[acyl-carrier protein] → H2O + Trans-Hex-2-enoyl-[acyl-carrier protein]  (cytosol)
   Genes: WP_090536239.1 or WP_090538505.1

7. Enoyl-[acyl-carrier-protein] reductase (NADH) (n-C6:0) (EAR60x), EC 2.3.1.-
   H+ + NADH + Trans-Hex-2-enoyl-[acyl-carrier protein] → Hexanoyl-ACP (n-C6:0ACP) + NAD+  (cytosol)
   Genes: WP_090537031.1 or WP_090539362.1

8. 3-oxoacyl-[acyl-carrier-protein] synthase (n-C8:0) (3OAS80), EC 2.3.1.86
   H+ + Hexanoyl-ACP (n-C6:0ACP) + Malonyl-[acyl-carrier protein] → 3-Oxooctanoyl-[acyl-carrier protein] + Acyl carrier protein + CO2  (cytosol)
   Genes: WP_090536941.1 or WP_090538504.1 or WP_090538602.1 or WP_090538909.1

9. 3-oxoacyl-[acyl-carrier-protein] reductase (n-C8:0) (3OAR80), EC 2.3.1.86
   3-Oxooctanoyl-[acyl-carrier protein] + H+ + NADPH ⇌ (R)-3-Hydroxyoctanoyl-[acyl-carrier protein] + NADP+  (cytosol)
   Genes: WP_090536449.1 or WP_090536646.1 or WP_090537762.1 or WP_090538523.1 or WP_090538601.1 or WP_090541061.1

10. 3-hydroxyacyl-[acyl-carrier-protein] dehydratase (n-C8:0) (3HAD80), EC 4.2.1.59
   (R)-3-Hydroxyoctanoyl-[acyl-carrier protein] → H2O + Trans-Oct-2-enoyl-[acyl-carrier protein]  (cytosol)
   Genes: WP_090536239.1 or WP_090538505.1

11. Enoyl-[acyl-carrier-protein] reductase (NADH) (n-C8:0) (EAR80x), EC 2.3.1.-
   H+ + NADH + Trans-Oct-2-enoyl-[acyl-carrier protein] → NAD+ + Octanoyl-ACP (n-C8:0ACP)  (cytosol)
   Genes: WP_090537031.1 or WP_090539362.1

12. 3-oxoacyl-[acyl-carrier-protein] synthase (n-C10:0) (3OAS100), EC 2.3.1.86
   H+ + Malonyl-[acyl-carrier protein] + Octanoyl-ACP (n-C8:0ACP) → 3-Oxodecanoyl-[acyl-carrier protein] + Acyl carrier protein + CO2  (cytosol)
   Genes: WP_090536941.1 or WP_090538504.1 or WP_090538602.1 or WP_090538909.1

13. 3-oxoacyl-[acyl-carrier-protein] reductase (n-C10:0) (3OAR100), EC 2.3.1.86
   3-Oxodecanoyl-[acyl-carrier protein] + H+ + NADPH ⇌ (R)-3-Hydroxydecanoyl-[acyl-carrier protein] + NADP+  (cytosol)
   Genes: WP_090536449.1 or WP_090536646.1 or WP_090537762.1 or WP_090538523.1 or WP_090538601.1 or WP_090541061.1

14. 3-hydroxyacyl-[acyl-carrier-protein] dehydratase (n-C10:0) (3HAD100), EC 4.2.1.59
   (R)-3-Hydroxydecanoyl-[acyl-carrier protein] → H2O + Trans-Dec-2-enoyl-[acyl-carrier protein]  (cytosol)
   Genes: WP_090536239.1 or WP_090538505.1

15. Enoyl-[acyl-carrier-protein] reductase (NADH) (n-C10:0) (EAR100x), EC 2.3.1.-
   H+ + NADH + Trans-Dec-2-enoyl-[acyl-carrier protein] → Decanoyl-ACP (n-C10:0ACP) + NAD+  (cytosol)
   Genes: WP_090537031.1 or WP_090539362.1

16. 3-oxoacyl-[acyl-carrier-protein] synthase (n-C12:0) (3OAS120), EC 2.3.1.86
   Decanoyl-ACP (n-C10:0ACP) + H+ + Malonyl-[acyl-carrier protein] → 3-Oxododecanoyl-[acyl-carrier protein] + Acyl carrier protein + CO2  (cytosol)
   Genes: WP_090536941.1 or WP_090538504.1 or WP_090538602.1 or WP_090538909.1

17. 3-oxoacyl-[acyl-carrier-protein] reductase (n-C12:0) (3OAR120), EC 2.3.1.86
   3-Oxododecanoyl-[acyl-carrier protein] + H+ + NADPH ⇌ (R)-3-Hydroxydodecanoyl-[acyl-carrier protein] + NADP+  (cytosol)
   Genes: WP_090536449.1 or WP_090536646.1 or WP_090537762.1 or WP_090538523.1 or WP_090538601.1 or WP_090541061.1

18. 3-hydroxyacyl-[acyl-carrier-protein] dehydratase (n-C12:0) (3HAD120), EC 4.2.1.59
   (R)-3-Hydroxydodecanoyl-[acyl-carrier protein] → H2O + Trans-Dodec-2-enoyl-[acyl-carrier protein]  (cytosol)
   Genes: WP_090536239.1 or WP_090538505.1

19. Enoyl-[acyl-carrier-protein] reductase (NADH) (n-C12:0) (EAR120x), EC 2.3.1.-
   H+ + NADH + Trans-Dodec-2-enoyl-[acyl-carrier protein] → Dodecanoyl-ACP (n-C12:0ACP) + NAD+  (cytosol)
   Genes: WP_090537031.1 or WP_090539362.1

20. 3-oxoacyl-[acyl-carrier-protein] synthase (n-C14:0) (3OAS140), EC 2.3.1.86
   Dodecanoyl-ACP (n-C12:0ACP) + H+ + Malonyl-[acyl-carrier protein] → 3-Oxotetradecanoyl-[acyl-carrier protein] + Acyl carrier protein + CO2  (cytosol)
   Genes: WP_090536941.1 or WP_090538504.1 or WP_090538602.1 or WP_090538909.1

21. 3-oxoacyl-[acyl-carrier-protein] reductase (n-C14:0) (3OAR140), EC 2.3.1.86
   3-Oxotetradecanoyl-[acyl-carrier protein] + H+ + NADPH ⇌ (R)-3-Hydroxytetradecanoyl-[acyl-carrier protein] + NADP+  (cytosol)
   Genes: WP_090536449.1 or WP_090536646.1 or WP_090537762.1 or WP_090538523.1 or WP_090538601.1 or WP_090541061.1

22. 3-hydroxyacyl-[acyl-carrier-protein] dehydratase (n-C14:0) (3HAD140), EC 4.2.1.59
   (R)-3-Hydroxytetradecanoyl-[acyl-carrier protein] → H2O + Trans-Tetradec-2-enoyl-[acyl-carrier protein]  (cytosol)
   Genes: WP_090536239.1 or WP_090538505.1

23. Enoyl-[acyl-carrier-protein] reductase (NADH) (n-C14:0) (EAR140x), EC 2.3.1.-
   H+ + NADH + Trans-Tetradec-2-enoyl-[acyl-carrier protein] → Myristoyl-ACP (n-C14:0ACP) + NAD+  (cytosol)
   Genes: WP_090537031.1 or WP_090539362.1

24. 3-oxoacyl-[acyl-carrier-protein] synthase (n-C16:0) (3OAS160), EC 2.3.1.86
   H+ + Malonyl-[acyl-carrier protein] + Myristoyl-ACP (n-C14:0ACP) → 3-Oxohexadecanoyl-[acyl-carrier protein] + Acyl carrier protein + CO2  (cytosol)
   Genes: WP_090536941.1 or WP_090538504.1 or WP_090538602.1 or WP_090538909.1

25. 3-oxoacyl-[acyl-carrier-protein] reductase (n-C16:0) (3OAR160), EC 2.3.1.86
   3-Oxohexadecanoyl-[acyl-carrier protein] + H+ + NADPH ⇌ R-3-hydroxypalmitoyl-[acyl-carrier protein] + NADP+  (cytosol)
   Genes: WP_090536449.1 or WP_090536646.1 or WP_090537762.1 or WP_090538523.1 or WP_090538601.1 or WP_090541061.1

26. 3-hydroxyacyl-[acyl-carrier-protein] dehydratase (n-C16:0) (3HAD160), EC 4.2.1.59
   R-3-hydroxypalmitoyl-[acyl-carrier protein] → H2O + Trans-Hexadec-2-enoyl-[acyl-carrier protein]  (cytosol)
   Genes: WP_090536239.1 or WP_090538505.1

27. Enoyl-[acyl-carrier-protein] reductase (NADH) (n-C16:0) (EAR160x), EC 1.3.1.9
   H+ + NADH + Trans-Hexadec-2-enoyl-[acyl-carrier protein] → NAD+ + Palmitoyl-ACP (n-C16:0ACP)  (cytosol)
   Genes: WP_090537031.1 or WP_090539362.1

28. 3-oxoacyl-[acyl-carrier-protein] synthase (n-C18:0) (3OAS180), EC 2.3.1.41
   H+ + Malonyl-[acyl-carrier protein] + Palmitoyl-ACP (n-C16:0ACP) → 3-Oxooctadecanoyl-[acyl-carrier protein] + Acyl carrier protein + CO2  (cytosol)
   Genes: WP_090536941.1 or WP_090538504.1 or WP_090538602.1 or WP_090538909.1

29. 3-oxoacyl-[acyl-carrier-protein] reductase (n-C18:0) (3OAR180), EC 1.1.1.100
   3-Oxooctadecanoyl-[acyl-carrier protein] + H+ + NADPH ⇌ (R)-3-Hydroxyoctadecanoyl-[acyl-carrier protein] + NADP+  (cytosol)
   Genes: WP_090536449.1 or WP_090536646.1 or WP_090537762.1 or WP_090538523.1 or WP_090538601.1 or WP_090541061.1

30. 3-hydroxyacyl-[acyl-carrier-protein] dehydratase (n-C18:0) (3HAD180), EC 4.2.1.61
   (R)-3-Hydroxyoctadecanoyl-[acyl-carrier protein] → H2O + Trans-octadec-2-enoyl-[acyl-carrier protein]  (cytosol)
   Genes: WP_090536239.1 or WP_090538505.1

31. Enoyl-[acyl-carrier-protein] reductase (NADH) (n-C18:0) (EAR180x), EC 1.3.1.9
   H+ + NADH + Trans-octadec-2-enoyl-[acyl-carrier protein] → NAD+ + Octadecanoyl-ACP (n-C18:0ACP)  (cytosol)
   Genes: WP_090537031.1 or WP_090539362.1

32. Enoyl-[acyl-carrier-protein] reductase (NADPH) (n-C18:0) (EAR180y), EC 1.3.1.10
   H+ + NADPH + Trans-octadec-2-enoyl-[acyl-carrier protein] → NADP+ + Octadecanoyl-ACP (n-C18:0ACP)  (cytosol)
   Genes: WP_090537031.1

33. Acyl-[acyl-carrier-protein] synthetase (n-C14:0) (AACPS1), EC 6.2.1.20
   Acyl carrier protein + ATP + Tetradecanoate (n-C14:0) → AMP + Myristoyl-ACP (n-C14:0ACP) + Diphosphate  (cytosol)
   Genes: WP_090537593.1

34. Fatty-acyl-ACP hydrolase (FA140ACPHi), EC 3.1.2.14
   H2O + Myristoyl-ACP (n-C14:0ACP) → Acyl carrier protein + H+ + Tetradecanoate (n-C14:0)  (cytosol)
   Genes: WP_090537662.1

35. Acyl-[acyl-carrier-protein] synthetase  (n-C14:1) (AACPS2), EC 6.2.1.20
   Acyl carrier protein + ATP + Tetradecenoate (n-C14:1) → AMP + Diphosphate + Cis-tetradec-7-enoyl-[acyl-carrier protein] (n-C14:1)  (cytosol)
   Genes: WP_090537593.1

36. 3-oxoacyl-[acyl-carrier-protein] synthase (n-C16:1) (3OAS161), EC 2.3.1.41
   H+ + Malonyl-[acyl-carrier protein] + Cis-tetradec-7-enoyl-[acyl-carrier protein] (n-C14:1) → 3-oxo-cis-palm-9-eoyl-[acyl-carrier protein] + Acyl carrier protein + CO2  (cytosol)
   Genes: WP_090536941.1 or WP_090538504.1 or WP_090538909.1

37. 3-oxoacyl-[acyl-carrier-protein] reductase (n-C16:1) (3OAR161), EC 1.1.1.100
   3-oxo-cis-palm-9-eoyl-[acyl-carrier protein] + H+ + NADPH → (R)-3-hydroxy-cis-palm-9-eoyl-[acyl-carrier protein] + NADP+  (cytosol)
   Genes: WP_090536449.1 or WP_090536646.1 or WP_090537762.1 or WP_090538523.1 or WP_090538601.1 or WP_090541061.1

38. 3-hydroxyacyl-[acyl-carrier-protein] dehydratase (n-C16:1) (3HAD161), EC 4.2.1.61
   (R)-3-hydroxy-cis-palm-9-eoyl-[acyl-carrier protein] → H2O + Trans-3-cis-9-palmitoleoyl-[acyl-carrier protein]  (cytosol)
   Genes: WP_090536239.1 or WP_090538505.1

39. Enoyl-[acyl-carrier-protein] reductase (NADH) (n-C16:1) (EAR161x), EC 1.3.1.9
   H+ + NADH + Trans-3-cis-9-palmitoleoyl-[acyl-carrier protein] → Cis-hexadec-9-enoyl-[acyl-carrier protein] (n-C16:1) + NAD+  (cytosol)
   Genes: WP_090537031.1 or WP_090539362.1

40. 3-oxoacyl-[acyl-carrier-protein] synthase (n-C18:1) (3OAS181), EC 2.3.1.179
   H+ + Cis-hexadec-9-enoyl-[acyl-carrier protein] (n-C16:1) + Malonyl-[acyl-carrier protein] → 3-oxo-cis-vacc-11-enoyl-[acyl-carrier protein] + Acyl carrier protein + CO2  (cytosol)
   Genes: WP_090536941.1 or WP_090538504.1 or WP_090538602.1 or WP_090538909.1

41. 3-oxoacyl-[acyl-carrier-protein] reductase (n-C18:1) (3OAR181), EC 1.1.1.100
   3-oxo-cis-vacc-11-enoyl-[acyl-carrier protein] + H+ + NADPH → (R)-3-hydroxy-cis-vacc-11-enoyl-[acyl-carrier protein] + NADP+  (cytosol)
   Genes: WP_090536449.1 or WP_090536646.1 or WP_090537762.1 or WP_090538523.1 or WP_090538601.1 or WP_090541061.1

42. 3-hydroxyacyl-[acyl-carrier-protein] dehydratase (n-C18:1) (3HAD181), EC 4.2.1.61
   (R)-3-hydroxy-cis-vacc-11-enoyl-[acyl-carrier protein] → H2O + Trans-3-cis-11-vacceoyl-[acyl-carrier protein]  (cytosol)
   Genes: WP_090536239.1 or WP_090538505.1

43. Enoyl-[acyl-carrier-protein] reductase (NADH) (n-C18:1) (EAR181x), EC 1.3.1.9
   H+ + NADH + Trans-3-cis-11-vacceoyl-[acyl-carrier protein] → NAD+ + Cis-octadec-11-enoyl-[acyl-carrier protein] (n-C18:1)  (cytosol)
   Genes: WP_090537031.1 or WP_090539362.1

44. Enoyl-[acyl-carrier-protein] reductase (NADPH) (n-C18:1) (EAR181y), EC 1.3.1.10
   H+ + NADPH + Trans-3-cis-11-vacceoyl-[acyl-carrier protein] → NADP+ + Cis-octadec-11-enoyl-[acyl-carrier protein] (n-C18:1)  (cytosol)
   Genes: WP_090537031.1

45. Acyl-[acyl-carrier-protein] synthetase  (n-C16:0) (AACPS3), EC 6.2.1.20
   Acyl carrier protein + ATP + Hexadecanoate (n-C16:0) → AMP + Palmitoyl-ACP (n-C16:0ACP) + Diphosphate  (cytosol)
   Genes: WP_090537593.1

46. Fatty-acyl-ACP hydrolase (FA160ACPHi), EC 3.1.2.14
   H2O + Palmitoyl-ACP (n-C16:0ACP) → Acyl carrier protein + H+ + Hexadecanoate (n-C16:0)  (cytosol)
   Genes: WP_090537662.1

47. Acyl-[acyl-carrier-protein] synthetase  (n-C16:1) (AACPS4)
   Acyl carrier protein + ATP + Hexadecenoate (n-C16:1) → AMP + Cis-hexadec-9-enoyl-[acyl-carrier protein] (n-C16:1) + Diphosphate  (cytosol)
   Genes: WP_090537593.1

48. Fatty-acyl-ACP hydrolase (FA161ACPHi), EC 3.1.2.14
   H2O + Cis-hexadec-9-enoyl-[acyl-carrier protein] (n-C16:1) → Acyl carrier protein + H+ + Hexadecenoate (n-C16:1)  (cytosol)
   Genes: WP_090537662.1

49. Acyl-[acyl-carrier-protein] synthetase  (n-C18:1) (AACPS5)
   Acyl carrier protein + ATP + Octadecenoate (n-C18:1) → AMP + Cis-octadec-11-enoyl-[acyl-carrier protein] (n-C18:1) + Diphosphate  (cytosol)
   Genes: WP_090537593.1

50. Acyl-[acyl-carrier-protein] synthetase  (n-C18:0) (AACPS6), EC 6.2.1.20
   Acyl carrier protein + ATP + Octadecanoate (n-C18:0) → AMP + Octadecanoyl-ACP (n-C18:0ACP) + Diphosphate  (cytosol)
   Genes: WP_090537593.1

51. Acyl-[acyl-carrier-protein] synthetase  (n-C12:0) (AACPS7), EC 6.2.1.
   Acyl carrier protein + ATP + Dodecanoate (n-C12:0) → AMP + Dodecanoyl-ACP (n-C12:0ACP) + Diphosphate  (cytosol)
   Genes: WP_090537593.1

52. Fatty-acyl-ACP hydrolase (FA120ACPHi), EC 3.1.2.21
   Dodecanoyl-ACP (n-C12:0ACP) + H2O → Acyl carrier protein + Dodecanoate (n-C12:0) + H+  (cytosol)
   Genes: WP_090537662.1

53. Acyl-[acyl-carrier-protein] synthetase  (n-C10:0) (AACPS8), EC 6.2.1.20
   Acyl carrier protein + ATP + Decanoate (n-C10:0) → AMP + Decanoyl-ACP (n-C10:0ACP) + Diphosphate  (cytosol)
   Genes: WP_090537593.1

54. Fatty-acyl-ACP hydrolase (FA100ACPHi), EC 3.1.2.21
   Decanoyl-ACP (n-C10:0ACP) + H2O → Acyl carrier protein + Decanoate (n-C10:0) + H+  (cytosol)
   Genes: WP_090537662.1

55. Acyl-[acyl-carrier-protein] synthetase  (n-C8:0) (AACPS9), EC 6.2.1.
   Acyl carrier protein + ATP + Octanoate (n-C8:0) → AMP + Octanoyl-ACP (n-C8:0ACP) + Diphosphate  (cytosol)
   Genes: WP_090537593.1

56. Fatty-acyl-ACP hydrolase (FA80ACPHi), EC 3.1.2.21
   H2O + Octanoyl-ACP (n-C8:0ACP) → Acyl carrier protein + H+ + Octanoate (n-C8:0)  (cytosol)
   Genes: WP_090537662.1

57. Enoyl-[acyl-carrier-protein] reductase (NADPH) (n-C16:1) (EAR161y), EC 1.3.1.10
   H+ + NADPH + Trans-3-cis-9-palmitoleoyl-[acyl-carrier protein] → Cis-hexadec-9-enoyl-[acyl-carrier protein] (n-C16:1) + NADP+  (cytosol)
   Genes: WP_090537031.1

58. Fatty-acyl-ACP hydrolase (FA141ACPHi), EC 3.1.2.14
   H2O + Cis-tetradec-7-enoyl-[acyl-carrier protein] (n-C14:1) → Acyl carrier protein + H+ + Tetradecenoate (n-C14:1)  (cytosol)
   Genes: WP_090537662.1

59. Enoyl-[acyl-carrier-protein] reductase (NADPH) (n-C16:0) (EAR160y), EC 1.3.1.10
   H+ + NADPH + Trans-Hexadec-2-enoyl-[acyl-carrier protein] → NADP+ + Palmitoyl-ACP (n-C16:0ACP)  (cytosol)
   Genes: WP_090537031.1

60. Enoyl-[acyl-carrier-protein] reductase (NADPH) (n-C14:0) (EAR140y), EC 2.3.1.86
   H+ + NADPH + Trans-Tetradec-2-enoyl-[acyl-carrier protein] → Myristoyl-ACP (n-C14:0ACP) + NADP+  (cytosol)
   Genes: WP_090537031.1

61. Enoyl-[acyl-carrier-protein] reductase (NADPH) (n-C12:0) (EAR120y), EC 2.3.1.86
   H+ + NADPH + Trans-Dodec-2-enoyl-[acyl-carrier protein] → Dodecanoyl-ACP (n-C12:0ACP) + NADP+  (cytosol)
   Genes: WP_090537031.1

62. Enoyl-[acyl-carrier-protein] reductase (NADPH) (n-C10:0) (EAR100y), EC 2.3.1.86
   H+ + NADPH + Trans-Dec-2-enoyl-[acyl-carrier protein] → Decanoyl-ACP (n-C10:0ACP) + NADP+  (cytosol)
   Genes: WP_090537031.1

63. Trans-2-decenoyl-ACP isomerase (T2DECAI)
   Trans-Dec-2-enoyl-[acyl-carrier protein] ⇌ Cis-dec-3-enoyl-[acyl-carrier protein] (n-C10:1)  (cytosol)
   Genes: WP_090538505.1

64. 3-oxoacyl-[acyl-carrier-protein] synthase (n-C12:1) (3OAS121), EC 2.3.1.41
   Cis-dec-3-enoyl-[acyl-carrier protein] (n-C10:1) + H+ + Malonyl-[acyl-carrier protein] → 3-oxo-cis-dodec-5-enoyl-[acyl-carrier protein] + Acyl carrier protein + CO2  (cytosol)
   Genes: WP_090536941.1 or WP_090538504.1 or WP_090538909.1

65. 3-oxoacyl-[acyl-carrier-protein] reductase (n-C12:1) (3OAR121), EC 1.1.1.100
   3-oxo-cis-dodec-5-enoyl-[acyl-carrier protein] + H+ + NADPH → (R)-3-hydroxy-cis-dodec-5-enoyl-[acyl-carrier protein] + NADP+  (cytosol)
   Genes: WP_090536449.1 or WP_090536646.1 or WP_090537762.1 or WP_090538523.1 or WP_090538601.1 or WP_090541061.1

66. 3-hydroxyacyl-[acyl-carrier-protein] dehydratase (n-C12:1) (3HAD121), EC 4.2.1.61
   (R)-3-hydroxy-cis-dodec-5-enoyl-[acyl-carrier protein] → H2O + Trans-3-cis-5-dodecenoyl-[acyl-carrier protein]  (cytosol)
   Genes: WP_090536239.1 or WP_090538505.1

67. Enoyl-[acyl-carrier-protein] reductase (NADH) (n-C12:1) (EAR121x), EC 1.3.1.9
   H+ + NADH + Trans-3-cis-5-dodecenoyl-[acyl-carrier protein] → Cis-dodec-5-enoyl-[acyl-carrier protein] (n-C12:1) + NAD+  (cytosol)
   Genes: WP_090537031.1 or WP_090539362.1

68. 3-oxoacyl-[acyl-carrier-protein] synthase (n-C14:1) (3OAS141), EC 2.3.1.41
   Cis-dodec-5-enoyl-[acyl-carrier protein] (n-C12:1) + H+ + Malonyl-[acyl-carrier protein] → 3-oxo-cis-myristol-7-eoyl-[acyl-carrier protein] + Acyl carrier protein + CO2  (cytosol)
   Genes: WP_090536941.1 or WP_090538504.1 or WP_090538909.1

69. 3-oxoacyl-[acyl-carrier-protein] reductase (n-C14:1) (3OAR141), EC 1.1.1.100
   3-oxo-cis-myristol-7-eoyl-[acyl-carrier protein] + H+ + NADPH → (R)-3-hydroxy-cis-myristol-7-eoyl-[acyl-carrier protein] + NADP+  (cytosol)
   Genes: WP_090536449.1 or WP_090536646.1 or WP_090537762.1 or WP_090538523.1 or WP_090538601.1 or WP_090541061.1

70. 3-hydroxyacyl-[acyl-carrier-protein] dehydratase (n-C14:1) (3HAD141), EC 4.2.1.61
   (R)-3-hydroxy-cis-myristol-7-eoyl-[acyl-carrier protein] → H2O + Trans-3-cis-7-myristoleoyl-[acyl-carrier protein]  (cytosol)
   Genes: WP_090536239.1 or WP_090538505.1

71. Enoyl-[acyl-carrier-protein] reductase (NADH) (n-C14:1) (EAR141x), EC 1.3.1.9
   H+ + NADH + Trans-3-cis-7-myristoleoyl-[acyl-carrier protein] → NAD+ + Cis-tetradec-7-enoyl-[acyl-carrier protein] (n-C14:1)  (cytosol)
   Genes: WP_090537031.1 or WP_090539362.1

72. Enoyl-[acyl-carrier-protein] reductase (NADPH) (n-C14:1) (EAR141y), EC 1.3.1.10
   H+ + NADPH + Trans-3-cis-7-myristoleoyl-[acyl-carrier protein] → NADP+ + Cis-tetradec-7-enoyl-[acyl-carrier protein] (n-C14:1)  (cytosol)
   Genes: WP_090537031.1

73. Enoyl-[acyl-carrier-protein] reductase (NADPH) (n-C12:1) (EAR121y), EC 1.3.1.10
   H+ + NADPH + Trans-3-cis-5-dodecenoyl-[acyl-carrier protein] → Cis-dodec-5-enoyl-[acyl-carrier protein] (n-C12:1) + NADP+  (cytosol)
   Genes: WP_090537031.1

74. Enoyl-[acyl-carrier-protein] reductase (NADPH) (n-C8:0) (EAR80y), EC 2.3.1.86
   H+ + NADPH + Trans-Oct-2-enoyl-[acyl-carrier protein] → NADP+ + Octanoyl-ACP (n-C8:0ACP)  (cytosol)
   Genes: WP_090537031.1

75. Enoyl-[acyl-carrier-protein] reductase (NADPH) (n-C6:0) (EAR60y), EC 2.3.1.86
   H+ + NADPH + Trans-Hex-2-enoyl-[acyl-carrier protein] → Hexanoyl-ACP (n-C6:0ACP) + NADP+  (cytosol)
   Genes: WP_090537031.1

76. Enoyl-[acyl-carrier-protein] reductase (NADPH) (n-C4:0) (EAR40y), EC 2.3.1.86
   But-2-enoyl-[acyl-carrier protein] + H+ + NADPH → Butyryl-ACP (n-C4:0ACP) + NADP+  (cytosol)
   Genes: WP_090537031.1

77. D-alanine-D-alanine ligase (reversible) (ALAALAr), EC 6.3.2.4
   2 D-Alanine + ATP ⇌ ADP + D-Alanyl-D-alanine + H+ + Phosphate  (cytosol)
   Genes: WP_090540527.1

78. UDP-N-acetylmuramoyl-L-alanyl-D-glutamyl-meso-2,6-diaminopimeloyl-D-alanyl-D-alanine synthetase (UGMDDS), EC 6.3.2.10
   D-Alanyl-D-alanine + ATP + UDP-N-acetylmuramoyl-L-alanyl-D-gamma-glutamyl-meso-2,6-diaminopimelate → ADP + H+ + Phosphate + UDP-N-acetylmuramoyl-L-alanyl-D-glutamyl-meso-2,6-diaminopimeloyl-D-alanyl-D-alanine  (cytosol)
   Genes: WP_090540540.1

79. Phospho-N-acetylmuramoyl-pentapeptide-transferase (meso-2,6-diaminopimelate) (PAPPT3), EC 2.7.8.13
   Undecaprenyl phosphate + UDP-N-acetylmuramoyl-L-alanyl-D-glutamyl-meso-2,6-diaminopimeloyl-D-alanyl-D-alanine → Undecaprenyl-diphospho-N-acetylmuramoyl-L-alanyl-D-glutamyl-meso-2,6-diaminopimeloyl-D-alanyl-D-alanine + UMP  (cytosol)
   Genes: WP_090540536.1

80. UDP-N-acetylglucosamine-N-acetylmuramyl-(pentapeptide)pyrophosphoryl-undecaprenol N-acetylglucosamine transferase (UAGPT3), EC 2.4.1.227
   UDP-N-acetyl-D-glucosamine + Undecaprenyl-diphospho-N-acetylmuramoyl-L-alanyl-D-glutamyl-meso-2,6-diaminopimeloyl-D-alanyl-D-alanine → H+ + Undecaprenyl-diphospho-N-acetylmuramoyl-(N-acetylglucosamine)-L-ala-D-glu-meso-2,6-diaminopimeloyl-D-ala-D-ala + UDP  (cytosol)
   Genes: WP_090540532.1

81. Ethanolamine ammonia-lyase (ETHAAL), EC 4.3.1.7
   Ethanolamine → Acetaldehyde + Ammonium  (cytosol)

82. Fatty-acid-CoA ligase (decanoate transport via vectoral Co-A coupling) (FACOAL100t2pp)
   ATP [cytosol] + CoA [cytosol] + Decanoate (n-C10:0) [periplasm] + H+ [periplasm] → AMP [cytosol] + Decanoyl-CoA (n-C10:0CoA) [cytosol] + H+ [cytosol] + Diphosphate [cytosol]
   Genes: WP_090536733.1 or WP_090536945.1 or WP_090536949.1 or WP_090538506.1 or WP_090538977.1 or WP_090540931.1

83. Fatty-acid-CoA thioesterase (decanoate) (FACOAE100), EC 3.1.2.2
   Decanoyl-CoA (n-C10:0CoA) + H2O → CoA + Decanoate (n-C10:0) + H+  (cytosol)
   Genes: WP_090536420.1

84. Fatty-acid-CoA ligase (dodecanoate transport via vectoral Co-A coupling) (FACOAL120t2pp)
   ATP [cytosol] + CoA [cytosol] + Dodecanoate (n-C12:0) [periplasm] + H+ [periplasm] → AMP [cytosol] + Dodecanoyl-CoA (n-C12:0CoA) [cytosol] + H+ [cytosol] + Diphosphate [cytosol]
   Genes: WP_090536733.1 or WP_090536945.1 or WP_090536949.1 or WP_090538506.1 or WP_090538977.1 or WP_090540931.1

85. Fatty-acid-CoA thioesterase (dodecanoate) (FACOAE120), EC 3.1.2.2
   Dodecanoyl-CoA (n-C12:0CoA) + H2O → CoA + Dodecanoate (n-C12:0) + H+  (cytosol)
   Genes: WP_090536420.1

86. Fatty-acid-CoA ligase (tetradecanoate transport via vectoral Co-A coupling) (FACOAL140t2pp)
   ATP [cytosol] + CoA [cytosol] + H+ [periplasm] + Tetradecanoate (n-C14:0) [periplasm] → AMP [cytosol] + H+ [cytosol] + Diphosphate [cytosol] + Tetradecanoyl-CoA (n-C14:0CoA) [cytosol]
   Genes: WP_090536733.1 or WP_090536945.1 or WP_090536949.1 or WP_090538506.1 or WP_090538977.1 or WP_090540931.1

87. Fatty-acid-CoA thioesterase (tetradecanoate) (FACOAE140), EC 3.1.2.2
   H2O + Tetradecanoyl-CoA (n-C14:0CoA) → CoA + H+ + Tetradecanoate (n-C14:0)  (cytosol)
   Genes: WP_090536420.1 or WP_090539358.1

88. Fatty-acid-CoA ligase (tetradecenoate transport via vectoral Co-A coupling) (FACOAL141t2pp)
   ATP [cytosol] + CoA [cytosol] + H+ [periplasm] + Tetradecenoate (n-C14:1) [periplasm] → AMP [cytosol] + H+ [cytosol] + Diphosphate [cytosol] + Tetradecenoyl-CoA (n-C14:1CoA) [cytosol]
   Genes: WP_090536733.1 or WP_090538506.1 or WP_090538977.1 or WP_090540931.1

89. Fatty-acid-CoA thioesterase (tetradecenoate) (FACOAE141)
   H2O + Tetradecenoyl-CoA (n-C14:1CoA) → CoA + H+ + Tetradecenoate (n-C14:1)  (cytosol)
   Genes: WP_090536420.1

90. Fatty-acid-CoA ligase (hexadecanoate transport via vectoral Co-A coupling) (FACOAL160t2pp)
   ATP [cytosol] + CoA [cytosol] + H+ [periplasm] + Hexadecanoate (n-C16:0) [periplasm] → AMP [cytosol] + H+ [cytosol] + Palmitoyl-CoA (n-C16:0CoA) [cytosol] + Diphosphate [cytosol]
   Genes: WP_090536733.1 or WP_090536945.1 or WP_090536949.1 or WP_090538506.1 or WP_090538977.1 or WP_090540931.1

91. Fatty-acid-CoA thioesterase (hexadecanoate) (FACOAE160), EC 3.1.2.22
   H2O + Palmitoyl-CoA (n-C16:0CoA) → CoA + H+ + Hexadecanoate (n-C16:0)  (cytosol)
   Genes: WP_090536420.1 or WP_090539358.1

92. Fatty-acid-CoA ligase (hexadecenoate transport via vectoral Co-A coupling) (FACOAL161t2pp)
   ATP [cytosol] + CoA [cytosol] + H+ [periplasm] + Hexadecenoate (n-C16:1) [periplasm] → AMP [cytosol] + H+ [cytosol] + Hexadecenoyl-CoA (n-C16:1CoA) [cytosol] + Diphosphate [cytosol]
   Genes: WP_090536733.1 or WP_090538506.1 or WP_090538977.1 or WP_090540931.1

93. Fatty-acid-CoA thioesterase (hexadecenoate) (FACOAE161)
   H2O + Hexadecenoyl-CoA (n-C16:1CoA) → CoA + H+ + Hexadecenoate (n-C16:1)  (cytosol)
   Genes: WP_090536420.1 or WP_090539358.1

94. Fatty-acid-CoA ligase (octadecanoate transport via vectoral Co-A coupling) (FACOAL180t2pp)
   ATP [cytosol] + CoA [cytosol] + H+ [periplasm] + Octadecanoate (n-C18:0) [periplasm] → AMP [cytosol] + H+ [cytosol] + Diphosphate [cytosol] + Stearoyl-CoA (n-C18:0CoA) [cytosol]
   Genes: WP_090536733.1 or WP_090538506.1 or WP_090538977.1 or WP_090540931.1

95. Fatty-acid-CoA thioesterase (octadecanoate) (FACOAE180), EC 3.1.2.2
   H2O + Stearoyl-CoA (n-C18:0CoA) → CoA + H+ + Octadecanoate (n-C18:0)  (cytosol)
   Genes: WP_090536420.1

96. Fatty-acid-CoA ligase (octadecenoate transport via vectoral Co-A coupling) (FACOAL181t2pp)
   ATP [cytosol] + CoA [cytosol] + H+ [periplasm] + Octadecenoate (n-C18:1) [periplasm] → AMP [cytosol] + H+ [cytosol] + Octadecenoyl-CoA (n-C18:1CoA) [cytosol] + Diphosphate [cytosol]
   Genes: WP_090536733.1 or WP_090538506.1 or WP_090538977.1 or WP_090540931.1

97. Fatty-acid-CoA thioesterase (octadecenoate) (FACOAE181)
   H2O + Octadecenoyl-CoA (n-C18:1CoA) → CoA + H+ + Octadecenoate (n-C18:1)  (cytosol)
   Genes: WP_090536420.1

98. Fatty-acid-CoA ligase (hexanoate transport via vectoral Co-A coupling) (FACOAL60t2pp)
   ATP [cytosol] + CoA [cytosol] + H+ [periplasm] + Hexanoate (n-C6:0) [periplasm] → AMP [cytosol] + H+ [cytosol] + Hexanoyl-CoA (n-C6:0CoA) [cytosol] + Diphosphate [cytosol]
   Genes: WP_090536733.1 or WP_090536945.1 or WP_090536949.1 or WP_090538506.1 or WP_090538977.1 or WP_090540931.1

99. Fatty-acid-CoA thioesterase (hexanoate) (FACOAE60)
   H2O + Hexanoyl-CoA (n-C6:0CoA) → CoA + H+ + Hexanoate (n-C6:0)  (cytosol)
   Genes: WP_090536420.1

100. Fatty-acid-CoA ligase (octanoate transport via vectoral Co-A coupling) (FACOAL80t2pp)
   ATP [cytosol] + CoA [cytosol] + H+ [periplasm] + Octanoate (n-C8:0) [periplasm] → AMP [cytosol] + H+ [cytosol] + Octanoyl-CoA (n-C8:0CoA) [cytosol] + Diphosphate [cytosol]
   Genes: WP_090536733.1 or WP_090536945.1 or WP_090536949.1 or WP_090538506.1 or WP_090538977.1 or WP_090540931.1

101. Fatty-acid-CoA thioesterase (octanoate) (FACOAE80)
   H2O + Octanoyl-CoA (n-C8:0CoA) → CoA + H+ + Octanoate (n-C8:0)  (cytosol)
   Genes: WP_090536420.1

102. Glucosamine-1-phosphate N-acetyltransferase (G1PACT), EC 2.3.1.157
   Acetyl-CoA + D-Glucosamine 1-phosphate → N-Acetyl-D-glucosamine 1-phosphate + CoA + H+  (cytosol)
   Genes: WP_090539438.1

103. UDP-N-acetylglucosamine diphosphorylase (UAGDP), EC 2.7.7.23
   N-Acetyl-D-glucosamine 1-phosphate + H+ + UTP → Diphosphate + UDP-N-acetyl-D-glucosamine  (cytosol)
   Genes: WP_090539438.1

104. UDP-N-acetylglucosamine 1-carboxyvinyltransferase (UAGCVT), EC 2.5.1.7
   Phosphoenolpyruvate + UDP-N-acetyl-D-glucosamine → Phosphate + UDP-N-acetyl-3-O-(1-carboxyvinyl)-D-glucosamine  (cytosol)
   Genes: WP_090535986.1

105. UDP-N-acetylenolpyruvoylglucosamine reductase (UAPGR), EC 1.3.1.98
   H+ + NADPH + UDP-N-acetyl-3-O-(1-carboxyvinyl)-D-glucosamine → NADP+ + UDP-N-acetylmuramate  (cytosol)
   Genes: WP_090538592.1

106. UDP-N-acetylmuramoyl-L-alanine synthetase (UAMAS), EC 6.3.2.8
   L-Alanine + ATP + UDP-N-acetylmuramate → ADP + H+ + Phosphate + UDP-N-acetylmuramoyl-L-alanine  (cytosol)
   Genes: WP_090540530.1

107. UDP-N-acetylmuramoyl-L-alanyl-D-glutamate synthetase (UAMAGS), EC 6.3.2.9
   ATP + D-Glutamate + UDP-N-acetylmuramoyl-L-alanine → ADP + H+ + Phosphate + UDP-N-acetylmuramoyl-L-alanyl-D-glutamate  (cytosol)
   Genes: WP_090540534.1

108. UDP-N-acetylmuramoyl-L-alanyl-D-glutamyl-meso-2,6-diaminopimelate synthetase (UAAGDS), EC 6.3.2.13
   Meso-2,6-Diaminoheptanedioate + ATP + UDP-N-acetylmuramoyl-L-alanyl-D-glutamate → ADP + H+ + Phosphate + UDP-N-acetylmuramoyl-L-alanyl-D-gamma-glutamyl-meso-2,6-diaminopimelate  (cytosol)
   Genes: WP_090540542.1

109. UTP-glucose-1-phosphate uridylyltransferase (irreversible) (GALUi), EC 2.7.7.9
   D-Glucose 1-phosphate + H+ + UTP → Diphosphate + UDPglucose  (cytosol)
   Genes: WP_090537156.1

110. UDPglucose 6-dehydrogenase (UDPGD), EC 1.1.1.22
   H2O + 2 NAD+ + UDPglucose → 3 H+ + 2 NADH + UDP-D-glucuronate  (cytosol)
   Genes: WP_090537161.1 or WP_090537968.1

111. Glutamine-fructose-6-phosphate transaminase (GF6PTA), EC 2.6.1.16
   D-Fructose 6-phosphate + L-Glutamine → D-Glucosamine 6-phosphate + L-Glutamate  (cytosol)
   Genes: WP_090537280.1

112. Phosphoglucosamine mutase (PGAMT), EC 5.4.2.10
   D-Glucosamine 1-phosphate ⇌ D-Glucosamine 6-phosphate  (cytosol)
   Genes: WP_090539735.1

113. Glutamate racemase (GLUR), EC 5.1.1.3
   D-Glutamate ⇌ L-Glutamate  (cytosol)
   Genes: WP_090535792.1

114. Myo-inositol 1-phosphatase (MI1PP), EC 3.1.3.25
   H2O + 1D-myo-Inositol 1-phosphate → Myo-Inositol + Phosphate  (cytosol)
   Genes: WP_090540990.1

115. Undecaprenyl-diphosphatase (UDCPDP)
   H2O + Undecaprenyl diphosphate → H+ + Phosphate + Undecaprenyl phosphate  (cytosol)
   Genes: WP_090540242.1

116. Undecaprenyl phosphate 4-amino-4-deoxy L-arabinose synthase (UPLA4NT)
   Undecaprenyl phosphate + Uridine 5''-diphospho-{beta}-4-deoxy-4-amino-L-arabinose → Undecaprenyl phosphate-4-amino-4-deoxy-L-arabinose + UDP  (cytosol)
   Genes: WP_036993185.1 or WP_090537957.1

117. Undecaprenyl-diphosphatase (periplasm) (UDCPDPex)
   H2O + Undecaprenyl diphosphate → H+ + Phosphate + Undecaprenyl phosphate  (extracellular space)
   Genes: WP_090540242.1

118. GDP-mannose phyrophosphatase (GDPMNP), EC 3.6.1.21
   GDP-D-mannose + H2O → GMP + 2 H+ + D-Mannose 1-phosphate  (cytosol)

119. Mannose-1-phosphate guanylyltransferase (GDP) (MAN1PT2), EC 2.7.7.22
   GDP + H+ + D-Mannose 1-phosphate → GDP-D-mannose + Phosphate  (cytosol)
   Genes: WP_090538348.1 or WP_090539241.1